Organism: Quercus lobata. Proteins placed by automatic annotation (unreviewed entries).

Sub-pathway: L-histidine from 5-phospho-alpha-D-ribose 1-diphosphate
Step 1 of 9: ATP phosphoribosyltransferase (EC 2.4.2.17). Genes: LOC115977533 (A0A7N2L1Q6), QL02p100111 (A0A7N2L1Y5), LOC115977534 (A0A7N2L247), QL02p100083 (A0A7N2L2F7), QL04p071344 (A0A7N2LJJ1)
  1-(5-phospho-beta-D-ribosyl)-ATP + diphosphate = 5-phospho-alpha-D-ribose 1-diphosphate + ATP [RHEA:18473]
Step 2 of 9: phosphoribosyl-ATP diphosphatase (EC 3.6.1.31). Genes: QL02p068903 (A0A7N2KYC0), QL02p069014 (A0A7N2KYS1), QL02p069093 (A0A7N2KZ52), QL02p069129 (A0A7N2KZ57), QL02p069147 (A0A7N2QZK9)
  1-(5-phospho-beta-D-ribosyl)-ATP + H2O = 1-(5-phospho-beta-D-ribosyl)-5'-AMP + diphosphate + H(+) [RHEA:22828]
Step 3 of 9: phosphoribosyl-AMP cyclohydrolase (EC 3.5.4.19); phosphoribosyl-ATP diphosphatase (EC 3.6.1.31). Genes: QL08p064476 (A0A7N2MF85)
  1-(5-phospho-beta-D-ribosyl)-5'-AMP + H2O = 1-(5-phospho-beta-D-ribosyl)-5-[(5-phospho-beta-D-ribosylamino)methylideneamino]imidazole-4-carboxamide [RHEA:20049]
  1-(5-phospho-beta-D-ribosyl)-ATP + H2O = 1-(5-phospho-beta-D-ribosyl)-5'-AMP + diphosphate + H(+) [RHEA:22828]
Step 4 of 9: 1-(5-phosphoribosyl)-5-[(5-phosphoribosylamino)methylideneamino]imidazole-4-carboxamide isomerase (EC 5.3.1.16). Genes: LOC115952181 (A0A7N2M5X2)
  1-(5-phospho-beta-D-ribosyl)-5-[(5-phospho-beta-D-ribosylamino)methylideneamino]imidazole-4-carboxamide = 5-[(5-phospho-1-deoxy-D-ribulos-1-ylimino)methylamino]-1-(5-phospho-beta-D-ribosyl)imidazole-4-carboxamide [RHEA:15469]
Step 5 of 9: imidazole glycerol-phosphate synthase (EC 4.3.2.10); glutaminase (EC 3.5.1.2). Genes: LOC115957358 (A0A7N2MAY7)
  5-[(5-phospho-1-deoxy-D-ribulos-1-ylimino)methylamino]-1-(5-phospho-beta-D-ribosyl)imidazole-4-carboxamide + L-glutamine = D-erythro-1-(imidazol-4-yl)glycerol 3-phosphate + 5-amino-1-(5-phospho-beta-D-ribosyl)imidazole-4-carboxamide + L-glutamate + H(+) [RHEA:24793]
  L-glutamine + H2O = L-glutamate + NH4(+) [RHEA:15889]
Step 6 of 9: imidazoleglycerol-phosphate dehydratase (EC 4.2.1.19). Genes: QL06p002509 (A0A7N2LVN6)
  D-erythro-1-(imidazol-4-yl)glycerol 3-phosphate = 3-(imidazol-4-yl)-2-oxopropyl phosphate + H2O [RHEA:11040]
Step 8 of 9: histidinol-phosphatase (EC 3.1.3.15). Genes: LOC115969608 (A0A7N2MZA6)
  L-histidinol phosphate + H2O = L-histidinol + phosphate [RHEA:14465]
Step 9 of 9: histidinol dehydrogenase (EC 1.1.1.23). Genes: LOC115955641 (A0A7N2MAP7)
  L-histidinol + 2 NAD(+) + H2O = L-histidine + 2 NADH + 3 H(+) [RHEA:20641]

Not placed at a step:
Other members. Genes: QL02p067309 (A0A7N2KZ29), QL11p022576 (A0A7N2MWF1)

Pathway: L-histidine biosynthesis (amino-acid biosynthesis) in Quercus lobata.
